Proteasomal Pup-dependent pathway in Blastococcus aurantiacus

Class: Protein degradation. Proteins placed by automatic annotation (unreviewed entries).

Other members. Genes: prcB (SAMN05660662_0263, A0A1G7RCG8), pup (SAMN05660662_0261, A0A1G7RCN9), pafA (SAMN05660662_0265, A0A1G7RCP5), prcA (SAMN05660662_0264, A0A1G7RCV2)
